UDP-alpha-D-glucuronate biosynthesis in Nocardioides piscis

Class: Nucleotide-sugar biosynthesis. Proteins placed by automatic annotation (unreviewed entries).

Sub-pathway: UDP-alpha-D-glucuronate from UDP-alpha-D-glucose
Step 1 of 1: UDP-glucose 6-dehydrogenase (EC 1.1.1.22). Genes: G7071_05685 (A0A6G7YDL5)
  UDP-alpha-D-glucose + 2 NAD(+) + H2O = UDP-alpha-D-glucuronate + 2 NADH + 3 H(+) [RHEA:23596]
